# RNA biosynthesis > transcriptional regulation > AHL transcription factor superfamily > clade-A transcription factor (AHL)

Organism: Zoysia japonica ssp. nagirizaki
Source: MapMan bin assignment (PLAZA 5.0)

Genes assigned to this bin (20):
- Zjn_sc00002.1.g06620.1.am.mk
- Zjn_sc00003.1.g05290.1.sm.mkhc
- Zjn_sc00004.1.g08670.1.sm.mk
- Zjn_sc00007.1.g00610.1.sm.mk
- Zjn_sc00007.1.g06910.1.am.mk
- Zjn_sc00015.1.g08160.1.am.mk
- Zjn_sc00017.1.g06020.1.am.mk
- Zjn_sc00020.1.g04070.1.am.mk
- Zjn_sc00022.1.g03330.1.am.mkhc
- Zjn_sc00023.1.g01650.1.sm.mk
- Zjn_sc00035.1.g01940.1.am.mk
- Zjn_sc00039.1.g00850.1.am.mk
- Zjn_sc00063.1.g01600.1.sm.mk
- Zjn_sc00066.1.g00610.1.es.mkhc
- Zjn_sc00067.1.g02520.1.am.mk
- Zjn_sc00069.1.g01330.1.am.mk
- Zjn_sc00071.1.g02750.1.sm.mk
- Zjn_sc00075.1.g00390.1.am.mk
- Zjn_sc00084.1.g00070.1.sm.mk
- Zjn_sc00200.1.g00280.1.am.mk

Identifier: 15.5.8.1
Parent bin: RNA biosynthesis > transcriptional regulation > AHL transcription factor superfamily
